Pathway: Propanoate metabolism - Streptomyces scabiei
KEGG pathway scb00640
Organism: Streptomyces scabiei (Prokaryotes > Bacteria > Actinomycetota > Streptomyces)
Derived from the reference map by orthology, which does not show that the pathway is active here.
Class: Metabolism > Carbohydrate metabolism

Propanoyl-CoA metabolism, propanoyl-CoA => succinyl-CoA (module M00741, complete in this genome):
1) Propanoyl-CoA => (S)-Methylmalonyl-CoA. ATP + Propanoyl-CoA + HCO3- <=> ADP + Orthophosphate + (S)-Methylmalonyl-CoA (R01859, EC 6.4.1.3). Catalysed by propionyl-CoA carboxylase beta subunit: pccB (SCAB_78981); acetyl-CoA/propionyl-CoA/long-chain acyl-CoA carboxylase, biotin carboxylase, biotin carboxyl carrier protein: accA2 (SCAB_34621); propionyl-CoA/long-chain acyl-CoA carboxylase carboxyl transferase subunit: pccB (SCAB_34571); acyl-CoA carboxylase epsilon subunit: SCAB_34581.
2) (S)-Methylmalonyl-CoA <=> (R)-Methylmalonyl-CoA. (R)-Methylmalonyl-CoA <=> (S)-Methylmalonyl-CoA (R02765, EC 5.1.99.1). Catalysed by methylmalonyl-CoA/ethylmalonyl-CoA epimerase: SCAB_28491.
3) (R)-Methylmalonyl-CoA <=> Succinyl-CoA (R00833, EC 5.4.99.2). Catalysed by methylmalonyl-CoA mutase: mutA (SCAB_23031), mutB (SCAB_23041); methylmalonyl-CoA mutase, N-terminal domain: mutA2 (SCAB_35151).

Further reactions:
Propenoyl-CoA <=> 3-Hydroxypropionyl-CoA. 3-Hydroxypropionyl-CoA <=> Propenoyl-CoA + H2O (R03045, EC 4.2.1.17). Catalysed by enoyl-CoA hydratase: SCAB_27801; 3-hydroxyacyl-CoA dehydrogenase / enoyl-CoA hydratase / 3-hydroxybutyryl-CoA epimerase: fadB1 (SCAB_13351).
3-Oxopropanoate => Acetyl-CoA. 3-Oxopropanoate + CoA + NAD+ <=> Acetyl-CoA + CO2 + NADH + H+ (R00705, EC 1.2.1.18, 1.2.1.27). Catalysed by malonate-semialdehyde dehydrogenase (acetylating) / methylmalonate-semialdehyde dehydrogenase: msdA (SCAB_58931).
3-Oxopropanoate => Acetyl-CoA. 3-Oxopropanoate + CoA + NADP+ <=> Acetyl-CoA + CO2 + NADPH + H+ (R00706, EC 1.2.1.18). Catalysed by malonate-semialdehyde dehydrogenase (acetylating) / methylmalonate-semialdehyde dehydrogenase: msdA.
Propanoyl-CoA <=> Propionyladenylate. Propionyladenylate + CoA <=> AMP + Propanoyl-CoA (R00926, EC 6.2.1.1). Catalysed by acetyl-CoA synthetase: SCAB_41241, SCAB_18631.
Propionyladenylate <=> Propanoate. ATP + Propanoate <=> Diphosphate + Propionyladenylate (R01354, EC 6.2.1.1). Catalysed by acetyl-CoA synthetase: SCAB_41241, SCAB_18631.
Propanoate <=> Propanoyl-CoA. ATP + Propanoate + CoA <=> ADP + Orthophosphate + Propanoyl-CoA (R00920, EC 6.2.1.13). Catalysed by acetate---CoA ligase (ADP-forming): SCAB_51681.
Propanoyl phosphate <=> Propanoyl-CoA. Propanoyl-CoA + Orthophosphate <=> Propanoyl phosphate + CoA (R00921, EC 2.3.1.8). Catalysed by phosphate acetyltransferase: pta (SCAB_28221).
2-Oxobutanoate <=> Propanoyl-CoA. 2-Oxobutanoate + CoA <=> Propanoyl-CoA + Formate (R06987, EC 2.3.1.54). Catalysed by formate C-acetyltransferase: plfB (SCAB_10721).
Thiamin diphosphate + 2-Oxobutanoate => 2-(alpha-Hydroxypropyl)thiamine diphosphate. 2-Oxobutanoate + Thiamin diphosphate <=> 2-(alpha-Hydroxypropyl)thiamine diphosphate + CO2 (R10996, EC 1.2.4.4). Catalysed by 2-oxoisovalerate dehydrogenase E1 component subunit alpha: bkdA (SCAB_45311), bkdF (SCAB_45181), pdhA (SCAB_87741); 2-oxoisovalerate dehydrogenase E1 component subunit beta: bkdG (SCAB_45171), pdhB (SCAB_87751), bkdB (SCAB_45301).
2-(alpha-Hydroxypropyl)thiamine diphosphate + Enzyme N6-(lipoyl)lysine <=> Enzyme N6-(S-propyldihydrolipoyl)lysine + Thiamin diphosphate (R10997, EC 1.2.4.4). Catalysed by 2-oxoisovalerate dehydrogenase E1 component subunit alpha: bkdA, bkdF, pdhA; 2-oxoisovalerate dehydrogenase E1 component subunit beta: bkdG, pdhB, bkdB.
Enzyme N6-(S-propyldihydrolipoyl)lysine => Enzyme N6-(dihydrolipoyl)lysine + Propanoyl-CoA. Propanoyl-CoA + Enzyme N6-(dihydrolipoyl)lysine <=> CoA + Enzyme N6-(S-propyldihydrolipoyl)lysine (R10998, EC 2.3.1.168). Catalysed by 2-oxoisovalerate dehydrogenase E2 component (dihydrolipoyl transacylase): SCAB_87761, bkdH (SCAB_45161), bkdC (SCAB_45291).
Enzyme N6-(dihydrolipoyl)lysine => Enzyme N6-(lipoyl)lysine. Enzyme N6-(dihydrolipoyl)lysine + NAD+ <=> Enzyme N6-(lipoyl)lysine + NADH + H+ (R07618, EC 1.8.1.4). Catalysed by dihydrolipoyl dehydrogenase: SCAB_67061.
Propanoate <=> Propanoyl phosphate. ATP + Propanoate <=> ADP + Propanoyl phosphate (R01353, EC 2.7.2.1). Catalysed by acetate kinase: ackA (SCAB_28231).
beta-Alanine <=> 3-Oxopropanoate. beta-Alanine + 2-Oxoglutarate <=> 3-Oxopropanoate + L-Glutamate (R00908, EC 2.6.1.19). Catalysed by 4-aminobutyrate aminotransferase: SCAB_18021, SCAB_79311; 4-aminobutyrate aminotransferase / (S)-3-amino-2-methylpropionate transaminase / 5-aminovalerate transaminase: gabT (SCAB_25691).
Acetyl-CoA => Malonyl-CoA. ATP + Acetyl-CoA + HCO3- <=> ADP + Orthophosphate + Malonyl-CoA (R00742, EC 6.4.1.2). Catalysed by acetyl-CoA/propionyl-CoA/long-chain acyl-CoA carboxylase, biotin carboxylase, biotin carboxyl carrier protein: accA2.
(S)-Methylmalonate semialdehyde => Propanoyl-CoA. (S)-Methylmalonate semialdehyde + CoA + NAD+ <=> Propanoyl-CoA + CO2 + NADH + H+ (R00935, EC 1.2.1.27). Catalysed by malonate-semialdehyde dehydrogenase (acetylating) / methylmalonate-semialdehyde dehydrogenase: msdA.
Succinate <=> Succinyl-CoA. ATP + Succinate + CoA <=> ADP + Orthophosphate + Succinyl-CoA (R00405, EC 6.2.1.5). Catalysed by succinyl-CoA synthetase alpha subunit: SCAB_16571, sucD (SCAB_35791); succinyl-CoA synthetase beta subunit: SCAB_16581, sucC (SCAB_35801).

Modules complete in this genome:
Propanoyl-CoA metabolism, propanoyl-CoA => succinyl-CoA (M00741)
